A KEGG organism pathway
Organism: Ustilaginoidea virens (Eukaryotes > Fungi > Ascomycetes > Sordariomycetes)
Genes are placed on KEGG's reference pathway by orthology. The organism may not use every step.
Only part of this genome's gene assignments is listed here.

Reaction sequence 1 (genes listed for only part of it):
1) 4-Hydroxybenzoate + all-trans-Polyprenyl diphosphate => 4-Hydroxy-3-polyprenylbenzoate. all-trans-Polyprenyl diphosphate + 4-Hydroxybenzoate <=> 4-Hydroxy-3-polyprenylbenzoate + Diphosphate (R05000, EC 2.5.1.39). Catalysed by 4-hydroxybenzoate polyprenyltransferase: UV8b_07437 (66068214).
2) 4-Hydroxy-3-polyprenylbenzoate => 3,4-Dihydroxy-5-polyprenylbenzoate. Reaction R08770.
3) 3,4-Dihydroxy-5-polyprenylbenzoate => 3-Methoxy-4-hydroxy-5-polyprenylbenzoate. 3,4-Dihydroxy-5-polyprenylbenzoate + S-Adenosyl-L-methionine <=> 3-Methoxy-4-hydroxy-5-polyprenylbenzoate + S-Adenosyl-L-homocysteine (R08771, EC 2.1.1.114). Catalysed by polyprenyldihydroxybenzoate methyltransferase / 3-demethylubiquinol 3-O-methyltransferase: UV8b_00498 (66061276).
4) 3-Methoxy-4-hydroxy-5-polyprenylbenzoate => 2-Polyprenyl-6-methoxyphenol. 3-Methoxy-4-hydroxy-5-polyprenylbenzoate <=> 2-Polyprenyl-6-methoxyphenol + CO2 (R08772, EC 4.1.1.130). Catalysed by 4-hydroxy-3-methoxy-5-polyprenylbenzoate decarboxylase: UV8b_04100 (66064878).
5) 2-Polyprenyl-6-methoxyphenol => 2-Methoxy-6-all-trans-polyprenyl-1,4-benzoquinol. Reaction R13426.
6) 2-Methoxy-6-all-trans-polyprenyl-1,4-benzoquinol => 5-Methoxy-2-methyl-3-(all-trans-polyprenyl)benzene-1,4-diol. S-Adenosyl-L-methionine + 2-Methoxy-6-all-trans-polyprenyl-1,4-benzoquinol <=> S-Adenosyl-L-homocysteine + 5-Methoxy-2-methyl-3-(all-trans-polyprenyl)benzene-1,4-diol (R09737, EC 2.1.1.201). Catalysed by 2-methoxy-6-polyprenyl-1,4-benzoquinol methylase: UV8b_00661 (66061439).
7) 5-Methoxy-2-methyl-3-(all-trans-polyprenyl)benzene-1,4-diol <=> 2-Polyprenyl-3-methyl-6-methoxy-1,4-benzoquinone. Reaction R13456.
8) 2-Polyprenyl-3-methyl-6-methoxy-1,4-benzoquinone => 2-Polyprenyl-3-methyl-5-hydroxy-6-methoxy-1,4-benzoquinone. 2-Polyprenyl-3-methyl-6-methoxy-1,4-benzoquinone + NADH + Oxygen <=> 2-Polyprenyl-3-methyl-5-hydroxy-6-methoxy-1,4-benzoquinone + NAD+ + H2O (R13408, EC 1.14.13.253). Catalysed by 3-demethoxyubiquinone 3-hydroxylase (NADH): UV8b_04605 (66065383).
9) 2-Polyprenyl-3-methyl-5-hydroxy-6-methoxy-1,4-benzoquinone <=> Ubiquinone. 2-Polyprenyl-3-methyl-5-hydroxy-6-methoxy-1,4-benzoquinone + S-Adenosyl-L-methionine <=> Ubiquinone + S-Adenosyl-L-homocysteine (R08781, EC 2.1.1.64). Catalysed by polyprenyldihydroxybenzoate methyltransferase / 3-demethylubiquinol 3-O-methyltransferase: UV8b_00498.

Further reactions:
Phylloquinone => Phylloquinol. Phylloquinone + NADH + H+ <=> Phylloquinol + NAD+ (R03816, EC 1.6.5.2). Catalysed by NAD(P)H dehydrogenase (quinone): UV8b_07952 (66068729).
Menaquinone => Menaquinol. Menaquinone + H+ + NADH <=> Menaquinol + NAD+ (R02964, EC 1.6.5.2). Catalysed by NAD(P)H dehydrogenase (quinone): UV8b_07952.
L-Tyrosine => 3-(4-Hydroxyphenyl)pyruvate. L-Tyrosine + 2-Oxoglutarate <=> 3-(4-Hydroxyphenyl)pyruvate + L-Glutamate (R00734, EC 2.6.1.5, 2.6.1.57). Catalysed by aromatic amino acid aminotransferase I / 2-aminoadipate transaminase: UV8b_02651 (66063429).
2-Hexaprenyl-3-methyl-5-hydroxy-6-methoxy-1,4-benzoquinone => Ubiquinone. 2-Hexaprenyl-3-methyl-5-hydroxy-6-methoxy-1,4-benzoquinone + S-Adenosyl-L-methionine <=> Ubiquinone-6 + S-Adenosyl-L-homocysteine (R02175, EC 2.1.1.64). Catalysed by polyprenyldihydroxybenzoate methyltransferase / 3-demethylubiquinol 3-O-methyltransferase: UV8b_00498.
S-Adenosyl-L-methionine + 3-Demethylubiquinone-9 <=> S-Adenosyl-L-homocysteine + Ubiquinone-9 (R07235, EC 2.1.1.64). Catalysed by polyprenyldihydroxybenzoate methyltransferase / 3-demethylubiquinol 3-O-methyltransferase: UV8b_00498.
2-Polyprenyl-6-methoxy-1,4-benzoquinone + S-Adenosyl-L-methionine <=> 2-Polyprenyl-3-methyl-6-methoxy-1,4-benzoquinone + S-Adenosyl-L-homocysteine (R08774). Catalysed by 2-methoxy-6-polyprenyl-1,4-benzoquinol methylase: UV8b_00661.

Name of this pathway: Ubiquinone and other terpenoid-quinone biosynthesis - Ustilaginoidea virens
KEGG pathway uvi00130
Class: Metabolism > Metabolism of cofactors and vitamins

Modules complete in this genome:
Ubiquinone biosynthesis, eukaryotes, 4-hydroxybenzoate + polyprenyl-PP => ubiquinone (M00128)
